One subsystem of 2666100.4 (emmamglass/ProbioticsAndWomensHealth), a genome-scale metabolic model of Neisseria brasiliensis: 45 reactions and 42 genes.
The model file names no subsystems; reactions are grouped by the subsystem or pathway that their identifiers have in BiGG, VMH, KEGG or MetaCyc, so a group may be only a fragment of its pathway.
The model names genes by KEGG entries, such as nbl:GJV52_08095. These are probably homologs, not this organism's own genes.

- H2O + 2 ATP + L-Glutamine + H2CO3 → Carbamoylphosphate + 2 ADP + Phosphate + L-Glutamate + 2 H+ in the cytosol. CARBPSYN-RXN (EC 6.3.5.5), encoded by nbl:GJV52_08095 or nbl:GJV52_04025 or nbl:GJV52_04040 or haxi:HAALTHF_04080n.
- L-Aspartate + Carbamoylphosphate → Phosphate + H+ + N-Carbamoyl-L-aspartate in the cytosol. ASPCARBTRANS-RXN (EC 2.1.3.2), encoded by nbl:GJV52_06245 or nbl:GJV52_06250.
- N-Carbamoyl-L-aspartate + H+ ⇌ H2O + S-Dihydroorotate in the cytosol. Dihydroorotase (EC 3.5.2.3), encoded by nbl:GJV52_09415.
- S-Dihydroorotate + NAD ⇌ Orotate + NADH + H+ in the cytosol. (S)-Dihydroorotate:Nad+ Oxidoreductase (EC 1.3.1.14, 1.3.3.2), encoded by tac:Ta0404.
- S-Dihydroorotate + Chinone ⇌ Orotate + Quinol in the cytosol. (S)-dihydroorotate:quinone oxidoreductase (EC 1.3.5.2), encoded by nbl:GJV52_06880.
- PPi + H+ + Orotidylic acid ⇌ PRPP + Orotate in the cytosol. OPRT (EC 2.4.2.10), encoded by nbl:GJV52_04710.
- Uracil + PRPP → PPi + H+ + UMP in the cytosol. UMP diphosphorylase (EC 2.4.2.9), encoded by nbl:GJV52_10765.
- ATP + H+ + UMP ⇌ ADP + UDP in the cytosol. Ump Kinase (EC 2.7.4.14, 2.7.4.22, 2.7.4.4), encoded by nbl:GJV52_04825 or nbl:GJV52_10570.
- H2O + UMP → Uridine + Phosphate in the cytosol. Rxnqt-4150 (EC 3.1.3.5), encoded by nbl:GJV52_12030 or vpn:A21D_00711 or laz:A8A57_03100 or mdv:C5Q96_06450.
- dCMP + H2O → Deoxycytidine + Phosphate in the cytosol. 5'-Nucleotidase (Dcmp) (EC 3.1.3.-, 3.1.3.5), encoded by nbl:GJV52_12030 or vpn:A21D_00711 or laz:A8A57_03100 or mdv:C5Q96_06450.
- H2O + CMP → Cytidine + Phosphate in the cytosol. Cytidine-5'-Monophosphate Phosphohydrolase (EC 3.1.3.5, 3.1.3.91), encoded by nbl:GJV52_12030 or vpn:A21D_00711 or laz:A8A57_03100 or mdv:C5Q96_06450.
- H2O + CMP ⇌ Cytosine + alpha-D-Ribose 5-phosphate in the cytosol. Cytidine-5'-Monophosphate Phosphoribohydrolase (EC 3.2.2.10), encoded by bhud:A6A11_05585 or mec:Q7C_2179.
- H2O + H+ + Cytosine → NH3 + Uracil in the cytosol. Cytosine aminohydrolase (EC 3.5.4.1), encoded by nma:NMA1129.
- Hydrouracil + NAD ⇌ NADH + H+ + Uracil in the cytosol. 5,6-Dihydrouracil:NAD+ oxidoreductase (EC 1.3.1.1), encoded by cpor:BED41_04860.
- ATP + UDP ⇌ UTP + ADP in the cytosol. ATP:UDP phosphotransferase (EC 2.7.4.6), encoded by nbl:GJV52_10590.
- H2O + ATP + L-Glutamine + UTP → ADP + Phosphate + L-Glutamate + CTP + 2 H+ in the cytosol. CTP synthase (EC 6.3.4.2), encoded by nbl:GJV52_13040 or hhm:BN341_18130.
- ATP + CDP ⇌ ADP + CTP in the cytosol. ATP:CDP phosphotransferase (EC 2.7.4.6), encoded by nbl:GJV52_10590.
- H2O + CTP + H+ ⇌ NH3 + UTP in the cytosol. CTP aminohydrolase (EC 3.5.4.13), encoded by nbl:GJV52_08695.
- ATP + NH3 + UTP → ADP + Phosphate + CTP + 2 H+ in the cytosol. Utp:Ammonia Ligase (Adp-Forming) (EC 6.3.4.2), encoded by nbl:GJV52_13040 or hhm:BN341_18130.
- 2'-Deoxy-5-hydroxymethylcytidine-5'-diphosphate + ATP ⇌ 2'-Deoxy-5-hydroxymethylcytidine-5'-triphosphate + ADP in the cytosol. Atp:2'-Deoxy-5-Hydroxymethylcytidine-5'-Diphosphate Phosphotransferase (EC 2.7.4.6), encoded by nbl:GJV52_10590.
- 2',3'-Cyclic UMP + H2O ⇌ 3'-UMP + H+ in the cytosol. 2',3'-Cyclic UMP 3'-nucleotidohydrolase (EC 3.1.4.16), encoded by vpn:A21D_00711.
- H2O + 3'-UMP → Phosphate + Uridine in the cytosol. 3'-nucleotidase (3'-UMP) (EC 3.1.3.6), encoded by vpn:A21D_00711.
- 2',3'-Cyclic CMP + H2O ⇌ 3'-CMP + H+ in the cytosol. 2',3'-Cyclic CMP 3'-nucleotidohydrolase (EC 3.1.4.16), encoded by vpn:A21D_00711.
- H2O + 3'-CMP → Phosphate + Cytidine in the cytosol. 3'-nucleotidase (3'-cMP) (EC 3.1.3.6), encoded by vpn:A21D_00711.
- Orotidylic acid + H+ → CO2 + UMP in the cytosol. ODCase (EC 4.1.1.23), encoded by nbl:GJV52_01305.
- ATP + CMP + H+ ⇌ ADP + CDP in the cytosol. Cytidylate Kinase (EC 2.7.4.14, 2.7.4.25), encoded by nbl:GJV52_10570.
- CDP + trdrd ⇌ dCDP + H2O + trdox in the cytosol. 2'-Deoxycytidine diphosphate:oxidized-thioredoxin 2'-oxidoreductase (EC 1.17.4.1), encoded by nbl:GJV52_12080 or nbl:GJV52_12070.
- ATP + dCDP ⇌ dCTP + ADP in the cytosol. Dcdp Phosphotransferase (EC 2.7.4.6), encoded by nbl:GJV52_10590.
- H2O + H+ + dCTP ⇌ NH3 + dUTP in the cytosol. Dctp Deaminase (EC 3.5.4.13), encoded by nbl:GJV52_08695.
- dUTP + H2O → dUMP + PPi + 2 H+ in the cytosol. Dutp Pyrophosphatase (EC 3.6.1.19, 3.6.1.23), encoded by nbl:GJV52_00645 or nbl:GJV52_01055 or gct:GC56T3_0826 or pbq:C3V37_07720.
- H2O + dUMP → Deoxyuridine + Phosphate in the cytosol. 5'-Nucleotidase (Dump) (EC 3.1.3.5), encoded by nbl:GJV52_12030 or vpn:A21D_00711 or laz:A8A57_03100 or mdv:C5Q96_06450.
- 5-10-Methylenetetrahydrofolate + dUMP → dTMP + Dihydrofolate in the cytosol. 5,10-Methylenetetrahydrofolate:dUMP C-methyltransferase (EC 2.1.1.45), encoded by nbl:GJV52_02980.
- dTMP + H2O → Thymidine + Phosphate in the cytosol. 5'-nucleotidase (dTMP) (EC 3.1.3.35, 3.1.3.5), encoded by nbl:GJV52_12030 or vpn:A21D_00711 or laz:A8A57_03100 or mdv:C5Q96_06450.
- ATP + H+ + dTMP ⇌ ADP + dTDP in the cytosol. Thymidylate Kinase (EC 2.7.4.12, 2.7.4.13, 2.7.4.9), encoded by nbl:GJV52_01475.
- dTDP + ATP ⇌ TTP + ADP in the cytosol. Dtdp Phosphotransferase (EC 2.7.4.6), encoded by nbl:GJV52_10590.
- ATP + H+ + dUMP ⇌ ADP + dUDP in the cytosol. ATP:dUMP phosphotransferase (EC 2.7.4.4, 2.7.4.9), encoded by nbl:GJV52_01475.
- UDP + trdrd ⇌ dUDP + H2O + trdox in the cytosol. 2'-Deoxyuridine 5'-diphosphate:oxidized-thioredoxin (EC 1.17.4.1), encoded by nbl:GJV52_12080 or nbl:GJV52_12070.
- ATP + dUDP ⇌ ADP + dUTP in the cytosol. Dudp Phosphotransferase (EC 2.7.4.6), encoded by nbl:GJV52_10590.
- NADPH + H+ + trdox ⇌ NADP + trdrd in the cytosol. Thioredoxin Reductase (Nadph) (EC 1.6.4.5, 1.8.1.9), encoded by rha:RHA1_ro11234 or tfa:BW733_11380 or sali:L593_11230 or ipo:Ilyop_2474 or nbl:GJV52_11790 or hdl:HALDL1_09755.
- ATP + H+ + dCMP ⇌ ADP + dCDP in the cytosol. Cytidylate Kinase (EC 2.7.4.14, 2.7.4.25), encoded by nbl:GJV52_10570.
- Hydracrylic acid + NADP ⇌ 3-Oxopropanoate + NADPH + H+ in the cytosol. 3-Hydroxypropionate:Nadp+ Oxidoreductase (EC 1.1.1.-, 1.1.1.298), encoded by nbl:GJV52_01455.
- Dihydrothymine + NAD ⇌ Thymine + NADH + H+ in the cytosol. 5,6-Dihydrothymine:NAD+ oxidoreductase (EC 1.3.1.1), encoded by cpor:BED41_04860.
- 5-Methylcytosine + H2O + H+ ⇌ Thymine + NH3 in the cytosol. 5-Methylcytosine aminohydrolase (EC 3.5.4.1), encoded by nma:NMA1129.
- (2Z)-3-(carbamoylamino)prop-2-eneperoxoic acid + H2O ⇌ (2Z)-3-aminoprop-2-eneperoxoic acid + H+ + Carbamate in the cytosol. (Z)-3-ureidoacrylate-peracid amidohydrolase (EC 3.5.1.-, 3.5.1.110), encoded by mchi:AN480_01645.
- (2Z)-3-(carbamoylamino)prop-2-enoate + H2O → (2Z)-3-aminoprop-2-enoate + H+ + Carbamate in the cytosol. Ureidoacrylate Amidohydrolase (EC 3.5.1.110), encoded by mchi:AN480_01645.

Genes: tac:Ta0404, rha:RHA1_ro11234, tfa:BW733_11380, sali:L593_11230, ipo:Ilyop_2474, nbl:GJV52_11790, hdl:HALDL1_09755, nbl:GJV52_10765, nbl:GJV52_00645, nbl:GJV52_01055, gct:GC56T3_0826, pbq:C3V37_07720, nbl:GJV52_08095, nbl:GJV52_04025, nbl:GJV52_04040, haxi:HAALTHF_04080n, nbl:GJV52_04825, nbl:GJV52_10570, nbl:GJV52_09415, nbl:GJV52_12080, nbl:GJV52_12070, nbl:GJV52_12030, vpn:A21D_00711, laz:A8A57_03100, mdv:C5Q96_06450, bhud:A6A11_05585, mec:Q7C_2179, nbl:GJV52_10590, nbl:GJV52_06880, nbl:GJV52_01305, nbl:GJV52_04710, nbl:GJV52_13040, hhm:BN341_18130, nbl:GJV52_02980, nbl:GJV52_01455, nbl:GJV52_08695, nbl:GJV52_06245, nbl:GJV52_06250, cpor:BED41_04860, nma:NMA1129, nbl:GJV52_01475, mchi:AN480_01645

Subsystem: Pyrimidine metabolism